Selenocysteinyl-tRNA(Sec) biosynthesis in Roseobacter litoralis Och 149

Class: Aminoacyl-tRNA biosynthesis. Proteins placed by automatic annotation (unreviewed entries).

Sub-pathway: L-seryl-tRNA(Sec) from L-serine and tRNA(Sec)
Step 1 of 1: serine--tRNA ligase (EC 6.1.1.11). Genes: serS (RLO149_c020120, F7ZKY5)
  tRNA(Ser) + L-serine + ATP = L-seryl-tRNA(Ser) + AMP + diphosphate + H(+) [RHEA:12292]
  tRNA(Sec) + L-serine + ATP = L-seryl-tRNA(Sec) + AMP + diphosphate + H(+) [RHEA:42580]
